L-leucine biosynthesis in Listeria monocytogenes 10403S

Class: Amino-acid biosynthesis. Proteins placed by automatic annotation (unreviewed entries).

Sub-pathway: L-leucine from 3-methyl-2-oxobutanoate
Step 1 of 4: 2-isopropylmalate synthase (EC 2.3.3.13). Genes: leuA (LMRG_01135, A0A0H3GIK4)
  3-methyl-2-oxobutanoate + acetyl-CoA + H2O = (2S)-2-isopropylmalate + CoA + H(+) [RHEA:21524]
Step 2 of 4: 3-isopropylmalate dehydratase (EC 4.2.1.33). Genes: leuD (LMRG_01138, A0A0H3GDJ2), leuC (LMRG_01137, A0A0H3GLQ4)
  (2R,3S)-3-isopropylmalate = (2S)-2-isopropylmalate [RHEA:32287]
Step 3 of 4: 3-isopropylmalate dehydrogenase (EC 1.1.1.85). Genes: leuB (LMRG_01136, A0A0H3GE79)
  (2R,3S)-3-isopropylmalate + NAD(+) = 4-methyl-2-oxopentanoate + CO2 + NADH [RHEA:32271]
Step 4 of 4: branched-chain-amino-acid transaminase (EC 2.6.1.42). Genes: LMRG_02078 (A0A0H3GBG9)
  L-leucine + 2-oxoglutarate = 4-methyl-2-oxopentanoate + L-glutamate [RHEA:18321]
  L-isoleucine + 2-oxoglutarate = (S)-3-methyl-2-oxopentanoate + L-glutamate [RHEA:24801]
  L-valine + 2-oxoglutarate = 3-methyl-2-oxobutanoate + L-glutamate [RHEA:24813]
